# Glyoxylate and dicarboxylate metabolism - Rathayibacter rathayi
KEGG pathway rry00630
Organism: Rathayibacter rathayi (Prokaryotes > Bacteria > Actinomycetota > Rathayibacter)
Genes are placed on KEGG's reference pathway by orthology. The organism may not use every step.
Class: Metabolism > Carbohydrate metabolism

## Glyoxylate cycle (module M00012, partly present)
1) Acetyl-CoA + Oxaloacetate <=> Citrate. Citrate + CoA <=> Acetyl-CoA + H2O + Oxaloacetate (R00351, EC 2.3.3.1, 2.3.3.5). Catalysed by citrate synthase: C1O28_08425; 2-methylcitrate synthase: C1O28_06435.
2) Citrate <=> cis-Aconitate. Citrate <=> cis-Aconitate + H2O (R01325, EC 4.2.1.3). Catalysed by aconitate hydratase: acnA (C1O28_06035).
3) cis-Aconitate <=> Isocitrate. Isocitrate <=> cis-Aconitate + H2O (R01900, EC 4.2.1.3). Catalysed by aconitate hydratase: acnA.
4) Isocitrate => Glyoxylate. Reaction R00479. No gene is listed for this step.
5) Acetyl-CoA + Glyoxylate => (S)-Malate. Reaction R00472 or R00473 then R10612. No gene is listed for this step.
6) (S)-Malate <=> Oxaloacetate. (S)-Malate + NAD+ <=> Oxaloacetate + NADH + H+ (R00342, EC 1.1.1.37). Catalysed by malate dehydrogenase: C1O28_11565.

## Further reactions
* Acetyl-CoA => Acetoacetyl-CoA. 2 Acetyl-CoA <=> CoA + Acetoacetyl-CoA (R00238, EC 2.3.1.9). Catalysed by acetyl-CoA C-acetyltransferase: C1O28_03035.
* Propanoyl-CoA => (S)-Methylmalonyl-CoA. ATP + Propanoyl-CoA + HCO3- <=> ADP + Orthophosphate + (S)-Methylmalonyl-CoA (R01859, EC 6.4.1.3). Catalysed by acetyl-CoA/propionyl-CoA/long-chain acyl-CoA carboxylase, biotin carboxylase, biotin carboxyl carrier protein: C1O28_09285; propionyl-CoA/long-chain acyl-CoA carboxylase carboxyl transferase subunit: C1O28_09245.
* 2-Phosphoglycolate => Glycolate. 2-Phosphoglycolate + H2O <=> Glycolate + Orthophosphate (R01334, EC 3.1.3.18). Catalysed by phosphoglycolate phosphatase: C1O28_13285.
* Glycolate + Oxygen <=> Glyoxylate + Hydrogen peroxide (R00475, EC 1.1.3.15). Catalysed by glycolate dehydrogenase FAD-linked subunit: C1O28_05025.
* Hydrogen peroxide => Oxygen. 2 Hydrogen peroxide <=> Oxygen + 2 H2O (R00009, EC 1.11.1.6). Catalysed by catalase: C1O28_12490.
* Glyoxylate + L-Glutamate => 2-Oxoglutarate + Glycine. Glycine + 2-Oxoglutarate <=> Glyoxylate + L-Glutamate (R00372, EC 2.6.1.-). Catalysed by 2-aminoadipate transaminase: C1O28_13615.
* Glyoxylate => Glycine. L-Alanine + Glyoxylate <=> Pyruvate + Glycine (R00369, EC 2.6.1.-). Catalysed by 2-aminoadipate transaminase: C1O28_13615.
* Glycine => L-Serine. 5,10-Methylenetetrahydrofolate + Glycine + H2O <=> Tetrahydrofolate + L-Serine (R00945, EC 2.1.2.1). Catalysed by glycine hydroxymethyltransferase: C1O28_02335.
* Glycine => Ammonia. Glycine + Tetrahydrofolate + NAD+ <=> 5,10-Methylenetetrahydrofolate + Ammonia + CO2 + NADH + H+ (R01221, EC 1.4.1.27). Catalysed by glycine cleavage system P protein (glycine dehydrogenase): gcvP (C1O28_08500); dihydrolipoyl dehydrogenase: lpdA (C1O28_06120), lpdA (C1O28_12900); glycine cleavage system T protein (aminomethyltransferase): gcvT (C1O28_08510); glycine cleavage system H protein: gcvH (C1O28_08505).
* Glycolate => Glyoxylate. Glycolate + Acceptor <=> Glyoxylate + Reduced acceptor (R00476, EC 1.1.99.14). Catalysed by glycolate dehydrogenase FAD-linked subunit: C1O28_05025.
* L-Glutamate => L-Glutamine. ATP + L-Glutamate + Ammonia <=> ADP + Orthophosphate + L-Glutamine (R00253, EC 6.3.1.2). Catalysed by glutamine synthetase: glnA (C1O28_06145), C1O28_06185.
* D-Glycerate <=> 2-Hydroxy-3-oxopropanoate. D-Glycerate + NAD+ <=> 2-Hydroxy-3-oxopropanoate + NADH + H+ (R01745, EC 1.1.1.60). Catalysed by 2-hydroxy-3-oxopropionate reductase: C1O28_14435.
* D-Glycerate <=> 2-Hydroxy-3-oxopropanoate. D-Glycerate + NADP+ <=> 2-Hydroxy-3-oxopropanoate + NADPH + H+ (R01747, EC 1.1.1.60). Catalysed by 2-hydroxy-3-oxopropionate reductase: C1O28_14435.
* D-Glycerate => 2-Phospho-D-glycerate. D-Glycerate + ATP <=> 2-Phospho-D-glycerate + ADP (R08572, EC 2.7.1.165). Catalysed by glycerate 2-kinase: C1O28_10175.
* Acetate => Acetyl-CoA. ATP + Acetate + CoA <=> AMP + Diphosphate + Acetyl-CoA (R00235, EC 6.2.1.1). Catalysed by acetyl-CoA synthetase: acs (C1O28_09775), acs (C1O28_12925), C1O28_13950.
* 4-Hydroxy-2-oxoglutarate <=> Pyruvate + Glyoxylate (R00470, EC 4.1.3.42). Catalysed by 2-dehydro-3-deoxyphosphogluconate aldolase / (4S)-4-hydroxy-2-oxoglutarate aldolase: C1O28_09415.
* N-Formylderivatives => Formate. 10-Formyltetrahydrofolate + H2O <=> Formate + Tetrahydrofolate (R00944, EC 3.5.1.10). Catalysed by formyltetrahydrofolate deformylase: purU (C1O28_02325).

## Compounds on the reference map, across all species
Oxygen; CO2; Ammonia; Pyruvate; Acetyl-CoA; L-Glutamate; 2-Oxoglutarate; Hydrogen peroxide; Acetate; Oxaloacetate; Glycine; Succinate; Glyoxylate; L-Aspartate; Formate; L-Glutamine; L-Serine; Succinyl-CoA; Propanoyl-CoA; Glycerone phosphate; Butanoyl-CoA; (S)-Malate; Citrate; Glycolate; Hydroxypyruvate; 3-Phospho-D-glycerate; Oxalate; D-Glycerate; Glycolaldehyde; Isocitrate; Oxalyl-CoA; Acetoacetyl-CoA; cis-Aconitate; meso-Tartaric acid; 2-Phospho-D-glycerate; (S)-Methylmalonyl-CoA; Formyl-CoA; Crotonoyl-CoA; Pentanoyl-CoA; (R,R)-Tartaric acid; Dihydroxyfumarate; 2-Phosphoglycolate; 4-Hydroxy-2-oxoglutarate; 2-Hydroxy-3-oxopropanoate; D-Ribulose 1,5-bisphosphate; (R)-Methylmalonyl-CoA; Ethylene glycol; Mesaconate; 3-Ethylmalate; 3-Oxalomalate; 3-Propylmalate; Formyl phosphate; 2-Hydroxy-3-oxoadipate; 2-Hydroxy-3-oxosuccinate; trans-2,3-Epoxysuccinate; (R)-3-Hydroxybutanoyl-CoA; L-threo-3-Methylaspartate; L-Malyl-CoA; Iminoaspartate; L-erythro-3-Methylmalyl-CoA; 2-Methylfumaryl-CoA; N-Formylderivatives; (2S)-Ethylmalonyl-CoA; (2S)-Methylsuccinyl-CoA; D-erythro-3-Hydroxyaspartate; (2R)-Ethylmalonyl-CoA; D-Ribulose 1-phosphate

## Modules complete in this genome
* Glycine cleavage system (M00621)

## Related pathways
* Glycolysis / Gluconeogenesis; Citrate cycle (TCA cycle); Pentose phosphate pathway; Ascorbate and aldarate metabolism; Fatty acid degradation; Purine metabolism; Alanine, aspartate and glutamate metabolism; Glycine, serine and threonine metabolism; Cysteine and methionine metabolism; Pyruvate metabolism; Carbon fixation by Calvin cycle; Vitamin B6 metabolism; Nitrogen metabolism
